Glycerolipid metabolism in unclassified Blautia (metagenomic species pangenome msp_0901)
Subsystem of Gut microbiome atlas model msp_0901, a genome-scale metabolic model of unclassified Blautia (metagenomic species pangenome msp_0901). It holds 9 reactions.
The model file names no subsystems; reactions are grouped by the subsystem or pathway that their identifiers have in BiGG, VMH, KEGG or MetaCyc, so a group may be only a fragment of its pathway.

1. Glycerol:NAD+ oxidoreductase (rxn00763), EC 1.1.1.1, 1.1.1.2, 1.1.1.21, 1.1.1.72
   NADH + H+ + D-Glyceraldehyde -> NAD + Glycerol  (cytosol)

2. ATP:glycerol 3-phosphotransferase (rxn00615), EC 2.7.1.30
   ATP + Glycerol -> ADP + Glycerol-3-phosphate  (cytosol)

3. acyl-CoA:sn-glycerol-3-phosphate 1-O-acyltransferase (rxn05901), EC 2.3.1.15
   Glycerol-3-phosphate + Acyl-CoA -> CoA + 1-Acyl-sn-glycerol 3-phosphate  (cytosol)

4. Glycerol:NADP+ oxidoreductase (rxn00765), EC 1.1.1.1, 1.1.1.2, 1.1.1.21, 1.1.1.72
   NADPH + H+ + D-Glyceraldehyde -> NADP + Glycerol  (cytosol)

5. D-Glyceraldehyde:NAD+ oxidoreductase (rxn01286), EC 1.2.1.3
   H2O + NAD + D-Glyceraldehyde -> NADH + 2 H+ + Glycerate  (cytosol)

6. Phosphatidylglycerol:membrane-derived-oligosaccharide-D-glucose (rxn06850), EC 2.7.8.20
   Phosphatidylglycerol + Diglucosyl-diacylglycerol <-> 1,2-Diacyl-sn-glycerol + Glycerophosphoglycoglycerolipid  (cytosol)

7. ATP:1,2-diacylglycerol 3-phosphotransferase (rxn06139), EC 2.7.1.107
   ATP + 1,2-Diacyl-sn-glycerol -> ADP + 1,2-diacyl-sn-glycerol 3-phosphate  (cytosol)

8. 1,2-Diacyl-sn-glycerol acylhydrolase (rxn06217), EC 3.1.1.3, 3.1.1.79
   H2O + 1,2-Diacyl-sn-glycerol -> Carboxylic acid + H+ + Glyceride  (cytosol)

9. Digalactosyl-diacylglycerol galactohydrolase (rxn11609), EC 3.2.1.22
   H2O + DGDG -> Galactose + MGDG  (cytosol)